Coenzyme F0 biosynthesis in Mycolicibacterium rhodesiae NBB3

Class: Cofactor biosynthesis. Proteins placed by automatic annotation (unreviewed entries).

Member: 5-amino-6-(D-ribitylamino)uracil--L-tyrosine 4-hydroxyphenyl transferase (EC 2.5.1.147); 7,8-didemethyl-8-hydroxy-5-deazariboflavin synthase (EC 4.3.1.32). Genes: MycrhN_3645 (G8RUE6)
  5-amino-6-(D-ribitylamino)uracil + L-tyrosine + S-adenosyl-L-methionine = 5-amino-5-(4-hydroxybenzyl)-6-(D-ribitylimino)-5,6-dihydrouracil + 2-iminoacetate + 5'-deoxyadenosine + L-methionine + H(+) [RHEA:55200]
  5-amino-5-(4-hydroxybenzyl)-6-(D-ribitylimino)-5,6-dihydrouracil + S-adenosyl-L-methionine = 7,8-didemethyl-8-hydroxy-5-deazariboflavin + 5'-deoxyadenosine + L-methionine + NH4(+) + H(+) [RHEA:55204]
